Glycine biosynthesis in Halarchaeum grantii

Class: Amino-acid biosynthesis. Proteins placed by automatic annotation (unreviewed entries).

Sub-pathway: glycine from L-serine
Step 1 of 1: glycine hydroxymethyltransferase (EC 2.1.2.1). Genes: glyA (GCM10009037_04870, A0A830EZ64)
  (6R)-5,10-methylene-5,6,7,8-tetrahydrofolate + glycine + H2O = (6S)-5,6,7,8-tetrahydrofolate + L-serine [RHEA:15481]
